Protoheme biosynthesis in Mycobacterium simiae

Class: Porphyrin-containing compound metabolism. Proteins placed by automatic annotation (unreviewed entries).

Member: coproporphyrinogen III oxidase (coproporphyrin-forming) (EC 1.3.3.15). Genes: B5M45_21935 (A0A1X0XWL7), F0Q45_14065 (A0A5B1BNH2)
  coproporphyrinogen III + 3 O2 = coproporphyrin III + 3 H2O2 [RHEA:43436]
Member: coproporphyrin ferrochelatase (EC 4.99.1.9). Genes: cpfC (B5M45_20660, A0A1X0XYL9), cpfC (F0Q45_01290, A0A5B1BXX0)
  Fe-coproporphyrin III + 2 H(+) = coproporphyrin III + Fe(2+) [RHEA:49572]
